Organism: Paracoccus methylarcula. Proteins placed by automatic annotation (unreviewed entries).

Sub-pathway: (S)-dihydroorotate from bicarbonate
Step 1 of 3: carbamoyl-phosphate synthase (glutamine-hydrolyzing) (EC 6.3.5.5); glutaminase (EC 3.5.1.2). Genes: carA (A7A09_001700, A0A3R7NEB9)
  hydrogencarbonate + L-glutamine + 2 ATP + H2O = carbamoyl phosphate + L-glutamate + 2 ADP + phosphate + 2 H(+) [RHEA:18633]
  L-glutamine + H2O = L-glutamate + NH4(+) [RHEA:15889]
Step 2 of 3: aspartate carbamoyltransferase (EC 2.1.3.2). Genes: pyrB (A7A09_000805, A0A3R7NE51)
  carbamoyl phosphate + L-aspartate = N-carbamoyl-L-aspartate + phosphate + H(+) [RHEA:20013]
Step 3 of 3: dihydroorotase (EC 3.5.2.3). Genes: pyrC (A7A09_002625, A0A422R285)
  (S)-dihydroorotate + H2O = N-carbamoyl-L-aspartate + H(+) [RHEA:24296]

Sub-pathway: UMP from orotate
Step 1 of 2: orotate phosphoribosyltransferase (EC 2.4.2.10). Genes: pyrE (A7A09_002620, A0A422R270)
  orotidine 5'-phosphate + diphosphate = orotate + 5-phospho-alpha-D-ribose 1-diphosphate [RHEA:10380]
Step 2 of 2: orotidine-5'-phosphate decarboxylase (EC 4.1.1.23). Genes: pyrF (A7A09_005740, A0A422QZI8)
  orotidine 5'-phosphate + H(+) = UMP + CO2 [RHEA:11596]

Pathway: UMP biosynthesis via de novo pathway (pyrimidine metabolism) in Paracoccus methylarcula.
